Vesicle trafficking > post-Golgi trafficking > vesicle tethering > RAB-GTPase membrane association > RAB-GTPase GDP-dissociation inhibitor (RAB-GDI)
Brassica rapa, MapMan bin assignment (PLAZA 5.0)

Identifier: 22.3.4.4.2
Parent bin: Vesicle trafficking > post-Golgi trafficking > vesicle tethering > RAB-GTPase membrane association

Genes assigned to this bin (8):
BraA02t04985Z, BraA09t40652Z, BraA05t19407Z, BraA07t30132Z, BraA09t40656Z, BraA10t44828Z, BraA03t09762Z, BraA04t15924Z
